A KEGG organism pathway
Organism: Paenibacillus kyungheensis (Prokaryotes > Bacteria > Bacilli > Paenibacillus)
The steps and any description are KEGG's general ones. This genome's genes are matched to them by orthology.
Only part of this genome's gene assignments is listed here.

Genes
* ligA (PQ456_19465): NAD-dependent DNA ligase LigA [K01972; EC 6.5.1.2]
* PQ456_07265: DNA polymerase III subunit alpha [K02337; EC 2.7.7.7]
* dnaN (PQ456_22935): DNA polymerase III subunit beta [K02338; EC 2.7.7.7]
* holA (PQ456_15740): DNA polymerase III subunit delta [K02340; EC 2.7.7.7]
* holB (PQ456_00080): DNA polymerase III subunit delta' [K02341; EC 2.7.7.7]
* PQ456_07215: 3'-5' exonuclease [K02342; EC 2.7.7.7]
* PQ456_07835: exonuclease domain-containing protein [K02342; EC 2.7.7.7]
* dnaX (PQ456_00505): DNA polymerase III subunit gamma/tau [K02343; EC 2.7.7.7]
* ssb (PQ456_22840): single-strand DNA-binding protein [K03111]
* mutS (PQ456_13055): DNA mismatch repair protein MutS [K03555]
* mutL (PQ456_13050): DNA mismatch repair protein MutL [K03572]
* xseA (PQ456_14555): exodeoxyribonuclease VII large subunit [K03601; EC 3.1.11.6]
* xseB (PQ456_14550): exodeoxyribonuclease VII small subunit [K03602; EC 3.1.11.6]
* PQ456_02335: ATP-dependent helicase [K03657; EC 5.6.2.4]
* helD (PQ456_08200): RNA polymerase recycling motor HelD [K03657; EC 5.6.2.4]
* PQ456_16935: 3'-5' exonuclease [K03657; EC 5.6.2.4]
* pcrA (PQ456_19470): DNA helicase PcrA [K03657; EC 5.6.2.4]
* PQ456_08955: PolC-type DNA polymerase III [K03763; EC 2.7.7.7]
* recJ (PQ456_16995): single-stranded-DNA-specific exonuclease [K07462; EC 3.1.-.-]

This pathway is Mismatch repair - Paenibacillus kyungheensis.
KEGG pathway pka03430
Class: Genetic Information Processing > Replication and repair
